MapMan bin: Carbohydrate metabolism > nucleotide sugar biosynthesis > GDP-L-fucose biosynthesis > de novo biosynthesis > GDP-D-mannose 4,6-dehydratase (MUR1)
Species: Secale cereale
Database: MapMan bin assignment (PLAZA 5.0)
Identifier: 3.13.2.1.1
Parent bin: Carbohydrate metabolism > nucleotide sugar biosynthesis > GDP-L-fucose biosynthesis > de novo biosynthesis

Genes assigned to this bin (4):
- GWHGASIY027676
- GWHGASIY022076
- GWHGASIY022078
- GWHGASIY022074
